Organism: Eutrema salsugineum
Source: EsalsugineumCyc enzyme list, placed on PMN pathways by enzyme name (computationally predicted pathway/genome database)

Reactions in order:
1. coenzyme A + oxalate + ATP => oxalyl-CoA + diphosphate + AMP (EC 6.2.1.8)
   enzyme: oxalate--CoA ligase, encoded by THHALV10010297M.G
2. H+ + oxalyl-CoA => CO2 + formyl-CoA (EC 4.1.1.8)
   enzyme: oxalyl-CoA decarboxylase, encoded by THHALV10013104M.G
3. H2O + formyl-CoA => H+ + formate + coenzyme A (EC 3.1.2.10)
   no enzyme is linked to this step in the database
4. formate + NAD+ => CO2 + NADH (EC 1.17.1.9)
   enzyme: formate dehydrogenase, encoded by THHALV10013803M.G, THHALV10012160M.G

Genes (4): THHALV10010297M.G, THHALV10013104M.G, THHALV10013803M.G, THHALV10012160M.G

The pathway described above is: oxalate degradation VI

Identifier: PWY-7985
Pathway class: Oxalate Degradation
Evidence in the reference record: computational

Summary (from the reference record of this pathway):
Oxalate is the most oxidized two-carbon compound. It is made in high concentrations by some plants and fungi and can reach high micromolar concentrations in soil. Oxalate is toxic to mammals but is metabolized by many bacteria and plants by various pathways. In high concentrations, it causes death in humans and animals because of its corrosive effects, while smaller amounts can cause various pathological disorders, including hyperoxaluria, calcium oxalate stones, pyridoxine deficiency, and even renal failure. In oxalate-accumulating plants, calcium oxalate crystal accumulation occurs in specialized idioblast cells. The crystals are thought to deter herbivore feeding [PMID 16514014] and may also serve a role in regulating free calcium levels [PMID 15862089]. EC 6.2.1.8, oxalate—CoA ligase, the key enzyme in this pathway, was originally reported from extracts of seeds from peas [PMID 13705596, 16655888] and eventually also from lupin, pumpkin and wheat germ [PMID 4288975]. The AAE3 gene that encodes the enzyme in Arabidopsis thaliana was discovered many years later. Assays with several carboxylic and fatty acids yielded very low activity, indicating that the enzyme is highly specific for oxalate. Two mutant strains were shown to have three-fold higher levels of oxalate compared with the wild type and to have reduced and delayed germination, indicating that the enzyme is required in Arabidopsis for oxalate degradation [PMID 22447686]. Studies of the orthologous enzyme from yeast suggested that the enzyme catalyzes the first step in an oxalate degradation pathway. Since no other oxalate degrading enzymes such as EC 4.1.1.2, oxalate decarboxylase, or EC 1.2.3.4, oxalate oxidase, have been found in yeast, the AAE3-dependent pathway of oxalate degradation may be the sole pathway of degrading oxalate to CO2 in yeast [PMID 24291261].
